A KEGG organism pathway
Organism: Jatrophihabitans telluris (Prokaryotes > Bacteria > Actinomycetota > Jatrophihabitans)
Derived from the reference map by orthology, which does not show that the pathway is active here.
Only part of this genome's gene assignments is listed here.

[Reaction sequence 1]
1) Propanoyl-CoA => (S)-Methylmalonyl-CoA. ATP + Propanoyl-CoA + HCO3- <=> ADP + Orthophosphate + (S)-Methylmalonyl-CoA (R01859, EC 6.4.1.3). Catalysed by acetyl-CoA/propionyl-CoA/long-chain acyl-CoA carboxylase, biotin carboxylase, biotin carboxyl carrier protein: M6D93_15990.
2) (S)-Methylmalonyl-CoA <=> (R)-Methylmalonyl-CoA. (R)-Methylmalonyl-CoA <=> (S)-Methylmalonyl-CoA (R02765, EC 5.1.99.1). Catalysed by methylmalonyl-CoA/ethylmalonyl-CoA epimerase: mce (M6D93_07740).
3) (R)-Methylmalonyl-CoA <=> Succinyl-CoA (R00833, EC 5.4.99.2). Catalysed by methylmalonyl-CoA mutase: scpA (M6D93_16030).

[Further reactions]
(Z)-But-2-ene-1,2,3-tricarboxylate <=> (2S,3R)-3-Hydroxybutane-1,2,3-tricarboxylate. (2S,3R)-3-Hydroxybutane-1,2,3-tricarboxylate <=> (Z)-But-2-ene-1,2,3-tricarboxylate + H2O (R04425, EC 4.2.1.99). Catalysed by aconitate hydratase A / 2-methylisocitrate dehydratase: acnA (M6D93_09455).
Thiamin diphosphate + 2-Oxobutanoate => 2-(alpha-Hydroxypropyl)thiamine diphosphate. 2-Oxobutanoate + Thiamin diphosphate <=> 2-(alpha-Hydroxypropyl)thiamine diphosphate + CO2 (R10996, EC 1.2.4.4). Catalysed by 2-oxoisovalerate dehydrogenase E1 component subunit alpha: pdhA (M6D93_13720); 2-oxoisovalerate dehydrogenase E1 component subunit beta: M6D93_13725, M6D93_19155.
2-(alpha-Hydroxypropyl)thiamine diphosphate + Enzyme N6-(lipoyl)lysine <=> Enzyme N6-(S-propyldihydrolipoyl)lysine + Thiamin diphosphate (R10997, EC 1.2.4.4). Catalysed by 2-oxoisovalerate dehydrogenase E1 component subunit alpha: pdhA; 2-oxoisovalerate dehydrogenase E1 component subunit beta: M6D93_13725, M6D93_19155.
Enzyme N6-(S-propyldihydrolipoyl)lysine => Enzyme N6-(dihydrolipoyl)lysine + Propanoyl-CoA. Propanoyl-CoA + Enzyme N6-(dihydrolipoyl)lysine <=> CoA + Enzyme N6-(S-propyldihydrolipoyl)lysine (R10998, EC 2.3.1.168). Catalysed by 2-oxoisovalerate dehydrogenase E2 component (dihydrolipoyl transacylase): M6D93_19160.
Enzyme N6-(dihydrolipoyl)lysine => Enzyme N6-(lipoyl)lysine. Enzyme N6-(dihydrolipoyl)lysine + NAD+ <=> Enzyme N6-(lipoyl)lysine + NADH + H+ (R07618, EC 1.8.1.4). Catalysed by dihydrolipoyl dehydrogenase: lpdA (M6D93_13310).
beta-Alanine <=> 3-Oxopropanoate. beta-Alanine + 2-Oxoglutarate <=> 3-Oxopropanoate + L-Glutamate (R00908, EC 2.6.1.19). Catalysed by 4-aminobutyrate aminotransferase / (S)-3-amino-2-methylpropionate transaminase / 5-aminovalerate transaminase: gabT (M6D93_18090).
Acetyl-CoA => Malonyl-CoA. ATP + Acetyl-CoA + HCO3- <=> ADP + Orthophosphate + Malonyl-CoA (R00742, EC 6.4.1.2). Catalysed by acetyl-CoA/propionyl-CoA/long-chain acyl-CoA carboxylase, biotin carboxylase, biotin carboxyl carrier protein: M6D93_15990.
Succinate <=> Succinyl-CoA. ATP + Succinate + CoA <=> ADP + Orthophosphate + Succinyl-CoA (R00405, EC 6.2.1.5). Catalysed by succinyl-CoA synthetase alpha subunit: sucD (M6D93_16320); succinyl-CoA synthetase beta subunit: sucC (M6D93_16325).

Name of this pathway: Propanoate metabolism - Jatrophihabitans telluris
KEGG pathway jtl00640
Class: Metabolism > Carbohydrate metabolism
